# Base excision repair - Stenotrophomonas rhizophila
KEGG pathway srh03410
Organism: Stenotrophomonas rhizophila (Prokaryotes > Bacteria > other Gammaproteobacteria > Stenotrophomonas)
The steps and any description are KEGG's general ones. This genome's genes are matched to them by orthology.
Class: Genetic Information Processing > Replication and repair

[Genes]
* BAY15_1438: endonuclease III [K10773; EC 3.2.2.-, 4.2.99.18]
* BAY15_3408: uracil-DNA glycosylase [K03648; EC 3.2.2.27]
* BAY15_1608: DNA glycosylase [K03575; EC 3.2.2.31]
* BAY15_3373: 3-methyladenine DNA glycosylase [K03652; EC 3.2.2.21]
* BAY15_0182: 5-hydroxymethyluracil DNA glycosylase [K10563; EC 3.2.2.23, 4.2.99.18]
* BAY15_1210: endonuclease [K05522; EC 3.2.2.-, 4.2.99.18]
* BAY15_1244: DNA-3-methyladenine glycosylase [K01247; EC 3.2.2.21]
* BAY15_1341: DNA methylase [K13529; EC 3.2.2.21]
* BAY15_1093: DNA-3-methyladenine glycosylase [K01246; EC 3.2.2.20]
* BAY15_3243: DNA polymerase [K21929; EC 3.2.2.27]
* BAY15_0037: exodeoxyribonuclease III [K01142; EC 3.1.11.2]
* BAY15_0507: DNA-(apurinic or apyrimidinic site) lyase [K01142; EC 3.1.11.2]
* BAY15_2111: exodeoxyribonuclease III [K01142; EC 3.1.11.2]
* BAY15_0008: DNA polymerase I [K02335; EC 2.7.7.7]
* BAY15_1792: ssDNA exonuclease RecJ [K07462; EC 3.1.-.-]
* BAY15_2331: NAD-dependent DNA ligase LigA [K01972; EC 6.5.1.2]
